Chloroalkane and chloroalkene degradation - Mucilaginibacter ginkgonis
KEGG pathway mgik00625
Organism: Mucilaginibacter ginkgonis (Prokaryotes > Bacteria > Bacteroidota > Mucilaginibacter)
The steps and any description are KEGG's general ones. This genome's genes are matched to them by orthology.
Class: Metabolism > Xenobiotics biodegradation and metabolism

[Reactions]
- trans-3-Chloro-2-propene-1-ol => trans-3-Chloroallyl aldehyde. trans-3-Chloro-2-propene-1-ol + NAD+ <=> trans-3-Chloroallyl aldehyde + NADH + H+ (R05233, EC 1.1.1.1). Catalysed by S-(hydroxymethyl)glutathione dehydrogenase / alcohol dehydrogenase: GO620_014820.
- cis-3-Chloro-2-propene-1-ol => cis-3-Chloroallyl aldehyde. cis-3-Chloro-2-propene-1-ol + NAD+ <=> cis-3-Chloroallyl aldehyde + NADH + H+ (R05234, EC 1.1.1.1). Catalysed by S-(hydroxymethyl)glutathione dehydrogenase / alcohol dehydrogenase: GO620_014820.
